EMBL GEMs Bradyrhizobium lablabi CCBAU 23086: Glycerophospholipid metabolism
Organism: Bradyrhizobium lablabi CCBAU 23086
135 reactions and 22 genes.
The model file names no subsystems; reactions are grouped by the subsystem or pathway that their identifiers have in BiGG, VMH, KEGG or MetaCyc, so a group may be only a fragment of its pathway.

1. Acyl-(acyl carrier protein):phosphate acyltransferase (C12:0) (ACPPAT120)
   Dodecanoyl-ACP (n-C12:0ACP) + H+ + Phosphate => Acyl carrier protein + Dodecanoly-phosphate (n-C12:0)  (cytosol)
   Genes: WP_057858874.1 or (WP_008969609.1 and WP_057858874.1)

2. Acyl-phosphate:glycerol-3-phosphate acyltransferase (C12:0) (APG3PAT120)
   Dodecanoly-phosphate (n-C12:0) + Glycerol 3-phosphate => 1-dodecanoyl-sn-glycerol 3-phosphate + H+ + Phosphate  (cytosol)
   Genes: WP_057861806.1

3. 1-tetradecanoyl-sn-glycerol 3-phosphate O-acyltransferase (n-C12:0) (AGPAT120), EC 2.3.1.51
   1-dodecanoyl-sn-glycerol 3-phosphate + Dodecanoyl-ACP (n-C12:0ACP) => Acyl carrier protein + 1,2-didodecanoyl-sn-glycerol 3-phosphate  (cytosol)

4. CDP-diacylglycerol synthetase (n-C12:0) (DASYN120), EC 2.7.7.41
   CTP + H+ + 1,2-didodecanoyl-sn-glycerol 3-phosphate => CDP-1,2-didodecanoylglycerol + Diphosphate  (cytosol)
   Genes: WP_057859043.1

5. Phosphatidylglycerol synthase (n-C12:0) (PGSA120), EC 2.7.8.5
   CDP-1,2-didodecanoylglycerol + Glycerol 3-phosphate => CMP + H+ + Phosphatidylglycerophosphate (didodecanoyl, n-C12:0)  (cytosol)
   Genes: WP_028346428.1 or WP_057856576.1

6. Phosphatidylserine syntase (n-C12:0) (PSSA120), EC 2.7.8.8
   CDP-1,2-didodecanoylglycerol + L-Serine => CMP + H+ + Phosphatidylserine (didodecanoyl, n-C12:0)  (cytosol)

7. Phosphatidylserine decarboxylase (n-C12:0) (PSD120), EC 4.1.1.65
   H+ + Phosphatidylserine (didodecanoyl, n-C12:0) => CO2 + Phosphatidylethanolamine (didodecanoyl, n-C12:0)  (cytosol)
   Genes: WP_057859486.1

8. Acylphosphatase (C12:0) (APH120)
   Dodecanoly-phosphate (n-C12:0) + H2O => Dodecanoate (n-C12:0) + 2 H+ + Phosphate  (cytosol)
   Genes: WP_057861128.1

9. 2-acyl-glycerophospho-glycerol acyltransferase (n-C12:0) (2AGPGAT120)
   2-Acyl-sn-glycero-3-phosphoglycerol (n-C12:0) + ATP + Dodecanoate (n-C12:0) => AMP + Phosphatidylglycerol (didodecanoyl, n-C12:0) + Diphosphate  (cytosol)
   Genes: WP_057858945.1

10. Acyl-(acyl carrier protein):phosphate acyltransferase (C14:0) (ACPPAT140)
   H+ + Myristoyl-ACP (n-C14:0ACP) + Phosphate => Acyl carrier protein + Tetradecanoyl-phosphate (n-C14:0)  (cytosol)
   Genes: WP_057858874.1 or (WP_008969609.1 and WP_057858874.1)

11. Acyl-phosphate:glycerol-3-phosphate acyltransferase (C14:0) (APG3PAT140)
   Glycerol 3-phosphate + Tetradecanoyl-phosphate (n-C14:0) => 1-tetradecanoyl-sn-glycerol 3-phosphate + H+ + Phosphate  (cytosol)
   Genes: WP_057861806.1

12. 1-tetradecanoyl-sn-glycerol 3-phosphate O-acyltransferase (n-C14:0) (AGPAT140), EC 2.3.1.51
   1-tetradecanoyl-sn-glycerol 3-phosphate + Myristoyl-ACP (n-C14:0ACP) => Acyl carrier protein + 1,2-ditetradecanoyl-sn-glycerol 3-phosphate  (cytosol)

13. CDP-diacylglycerol synthetase (n-C14:0) (DASYN140), EC 2.7.7.41
   CTP + H+ + 1,2-ditetradecanoyl-sn-glycerol 3-phosphate => CDP-1,2-ditetradecanoylglycerol + Diphosphate  (cytosol)
   Genes: WP_057859043.1

14. Phosphatidylglycerol synthase (n-C14:0) (PGSA140)
   CDP-1,2-ditetradecanoylglycerol + Glycerol 3-phosphate => CMP + H+ + Phosphatidylglycerophosphate (ditetradecanoyl, n-C14:0)  (cytosol)
   Genes: WP_028346428.1 or WP_057856576.1

15. Phosphatidylserine syntase (n-C14:0) (PSSA140)
   CDP-1,2-ditetradecanoylglycerol + L-Serine => CMP + H+ + Phosphatidylserine (ditetradecanoyl, n-C14:0)  (cytosol)

16. Phosphatidylserine decarboxylase (n-C14:0) (PSD140)
   H+ + Phosphatidylserine (ditetradecanoyl, n-C14:0) => CO2 + Phosphatidylethanolamine (ditetradecanoyl, n-C14:0)  (cytosol)
   Genes: WP_057859486.1

17. Phosphatidate phosphatase (n-C14:0) (PAPA140)
   H2O + 1,2-ditetradecanoyl-sn-glycerol 3-phosphate => 1,2-Diacyl-sn-glycerol (ditetradecanoyl, n-C14:0) + Phosphate  (cytosol)

18. Diacylglycerol kinase (n-C14:0) (DAGK140)
   1,2-Diacyl-sn-glycerol (ditetradecanoyl, n-C14:0) + ATP => ADP + H+ + 1,2-ditetradecanoyl-sn-glycerol 3-phosphate  (cytosol)
   Genes: WP_057839226.1

19. Acylphosphatase (C14:0) (APH140)
   H2O + Tetradecanoyl-phosphate (n-C14:0) => 2 H+ + Phosphate + Tetradecanoate (n-C14:0)  (cytosol)
   Genes: WP_057861128.1

20. 2-acyl-glycerophospho-glycerol acyltransferase (n-C14:0) (2AGPGAT140)
   2-Acyl-sn-glycero-3-phosphoglycerol (n-C14:0) + ATP + Tetradecanoate (n-C14:0) => AMP + Phosphatidylglycerol (ditetradecanoyl, n-C14:0) + Diphosphate  (cytosol)
   Genes: WP_057858945.1

21. Acyl-(acyl carrier protein):phosphate acyltransferase (C14:1) (ACPPAT141)
   H+ + Phosphate + Cis-tetradec-7-enoyl-[acyl-carrier protein] (n-C14:1) => Acyl carrier protein + Tetradecanoyl-phosphate (n-C14:1)  (cytosol)
   Genes: WP_057858874.1 or (WP_008969609.1 and WP_057858874.1)

22. Acyl-phosphate:glycerol-3-phosphate acyltransferase (C14:1) (APG3PAT141)
   Glycerol 3-phosphate + Tetradecanoyl-phosphate (n-C14:1) => 1-tetradec-7-enoyl-sn-glycerol 3-phosphate + H+ + Phosphate  (cytosol)
   Genes: WP_057861806.1

23. 1-tetradec-7-enoyl-sn-glycerol 3-phosphate O-acyltransferase (n-C14:1) (AGPAT141), EC 2.3.1.51
   1-tetradec-7-enoyl-sn-glycerol 3-phosphate + Cis-tetradec-7-enoyl-[acyl-carrier protein] (n-C14:1) => Acyl carrier protein + 1,2-ditetradec-7-enoyl-sn-glycerol 3-phosphate  (cytosol)

24. CDP-diacylglycerol synthetase (n-C14:1) (DASYN141), EC 2.7.7.41
   CTP + H+ + 1,2-ditetradec-7-enoyl-sn-glycerol 3-phosphate => CDP-1,2-ditetradec-7-enoylglycerol + Diphosphate  (cytosol)
   Genes: WP_057859043.1

25. Phosphatidylglycerol synthase (n-C14:1) (PGSA141)
   CDP-1,2-ditetradec-7-enoylglycerol + Glycerol 3-phosphate => CMP + H+ + Phosphatidylglycerophosphate (ditetradec-7-enoyl, n-C14:1)  (cytosol)
   Genes: WP_028346428.1 or WP_057856576.1

26. Phosphatidate phosphatase (n-C14:1) (PAPA141)
   H2O + 1,2-ditetradec-7-enoyl-sn-glycerol 3-phosphate => 1,2-Diacyl-sn-glycerol (ditetradec-7-enoyl, n-C14:1) + Phosphate  (cytosol)

27. Diacylglycerol kinase (n-C14:1) (DAGK141)
   1,2-Diacyl-sn-glycerol (ditetradec-7-enoyl, n-C14:1) + ATP => ADP + H+ + 1,2-ditetradec-7-enoyl-sn-glycerol 3-phosphate  (cytosol)
   Genes: WP_057839226.1

28. Acylphosphatase (C14:1) (APH141)
   H2O + Tetradecanoyl-phosphate (n-C14:1) => 2 H+ + Phosphate + Tetradecenoate (n-C14:1)  (cytosol)
   Genes: WP_057861128.1

29. 2-acyl-glycerophospho-ethanolamine acyltransferase (n-C14:1) (2AGPEAT141)
   2-Acyl-sn-glycero-3-phosphoethanolamine (n-C14:1) + ATP + Tetradecenoate (n-C14:1) => AMP + Phosphatidylethanolamine (ditetradec-7-enoyl, n-C14:1) + Diphosphate  (cytosol)
   Genes: WP_057858945.1

30. 2-acyl-glycerophospho-glycerol acyltransferase (n-C14:1) (2AGPGAT141)
   2-Acyl-sn-glycero-3-phosphoglycerol (n-C14:1) + ATP + Tetradecenoate (n-C14:1) => AMP + Phosphatidylglycerol (ditetradec-7-enoyl, n-C14:1) + Diphosphate  (cytosol)
   Genes: WP_057858945.1

31. Acyl-(acyl carrier protein):phosphate acyltransferase (C16:0) (ACPPAT160)
   H+ + Palmitoyl-ACP (n-C16:0ACP) + Phosphate => Acyl carrier protein + Hexadecanoyl-phosphate (n-C16:0)  (cytosol)
   Genes: WP_057858874.1 or (WP_008969609.1 and WP_057858874.1)

32. Acyl-phosphate:glycerol-3-phosphate acyltransferase (C16:0) (APG3PAT160)
   Glycerol 3-phosphate + Hexadecanoyl-phosphate (n-C16:0) => 1-hexadecanoyl-sn-glycerol 3-phosphate + H+ + Phosphate  (cytosol)
   Genes: WP_057861806.1

33. 1-hexadecanoyl-sn-glycerol 3-phosphate O-acyltransferase (n-C16:0) (AGPAT160), EC 2.3.1.51
   1-hexadecanoyl-sn-glycerol 3-phosphate + Palmitoyl-ACP (n-C16:0ACP) => Acyl carrier protein + 1,2-dihexadecanoyl-sn-glycerol 3-phosphate  (cytosol)
   Genes: WP_082650054.1

34. CDP-diacylglycerol synthetase (n-C16:0) (DASYN160), EC 2.7.7.41
   CTP + H+ + 1,2-dihexadecanoyl-sn-glycerol 3-phosphate => CDP-1,2-dihexadecanoylglycerol + Diphosphate  (cytosol)
   Genes: WP_057859043.1

35. Phosphatidylglycerol synthase (n-C16:0) (PGSA160), EC 2.7.8.5
   CDP-1,2-dihexadecanoylglycerol + Glycerol 3-phosphate => CMP + H+ + Phosphatidylglycerophosphate (dihexadecanoyl, n-C16:0)  (cytosol)
   Genes: WP_028346428.1 or WP_057856576.1

36. Phosphatidylserine syntase (n-C16:0) (PSSA160), EC 2.7.8.8
   CDP-1,2-dihexadecanoylglycerol + L-Serine => CMP + H+ + Phosphatidylserine (dihexadecanoyl, n-C16:0)  (cytosol)
   Genes: WP_057857090.1

37. Phosphatidylserine decarboxylase (n-C16:0) (PSD160), EC 4.1.1.65
   H+ + Phosphatidylserine (dihexadecanoyl, n-C16:0) => CO2 + Phosphatidylethanolamine (dihexadecanoyl, n-C16:0)  (cytosol)
   Genes: WP_057857091.1 or WP_057859486.1

38. Phosphatidate phosphatase (n-C16:0) (PAPA160), EC 3.1.3.4
   H2O + 1,2-dihexadecanoyl-sn-glycerol 3-phosphate => 1,2-Diacyl-sn-glycerol (dihexadecanoyl, n-C16:0) + Phosphate  (cytosol)

39. Diacylglycerol kinase (n-C16:0) (DAGK160), EC 2.7.1.107
   1,2-Diacyl-sn-glycerol (dihexadecanoyl, n-C16:0) + ATP => ADP + H+ + 1,2-dihexadecanoyl-sn-glycerol 3-phosphate  (cytosol)
   Genes: WP_057839226.1

40. Acylphosphatase (C16:0) (APH160)
   H2O + Hexadecanoyl-phosphate (n-C16:0) => 2 H+ + Hexadecanoate (n-C16:0) + Phosphate  (cytosol)
   Genes: WP_057861128.1

41. 2-acyl-glycerophospho-glycerol acyltransferase (n-C16:0) (2AGPGAT160)
   2-Acyl-sn-glycero-3-phosphoglycerol (n-C16:0) + ATP + Hexadecanoate (n-C16:0) => AMP + Phosphatidylglycerol (dihexadecanoyl, n-C16:0) + Diphosphate  (cytosol)
   Genes: WP_057858945.1

42. Acyl-(acyl carrier protein):phosphate acyltransferase (C16:1) (ACPPAT161)
   H+ + Cis-hexadec-9-enoyl-[acyl-carrier protein] (n-C16:1) + Phosphate => Acyl carrier protein + Hexadecanoyl-phosphate (n-C16:1)  (cytosol)
   Genes: WP_057858874.1 or (WP_008969609.1 and WP_057858874.1)

43. Acyl-phosphate:glycerol-3-phosphate acyltransferase (C16:1) (APG3PAT161)
   Glycerol 3-phosphate + Hexadecanoyl-phosphate (n-C16:1) => 1-hexadec-9-enoyl-sn-glycerol 3-phosphate + H+ + Phosphate  (cytosol)
   Genes: WP_057861806.1

44. 1-hexadec-7-enoyl-sn-glycerol 3-phosphate O-acyltransferase (n-C16:1) (AGPAT161), EC 2.3.1.51
   1-hexadec-9-enoyl-sn-glycerol 3-phosphate + Cis-hexadec-9-enoyl-[acyl-carrier protein] (n-C16:1) => Acyl carrier protein + 1,2-dihexadec-9-enoyl-sn-glycerol 3-phosphate  (cytosol)

45. CDP-diacylglycerol synthetase (n-C16:1) (DASYN161), EC 2.7.7.41
   CTP + H+ + 1,2-dihexadec-9-enoyl-sn-glycerol 3-phosphate => CDP-1,2-dihexadec-9-enoylglycerol + Diphosphate  (cytosol)
   Genes: WP_057859043.1

46. Phosphatidylglycerol synthase (n-C16:1) (PGSA161), EC 2.7.8.5
   CDP-1,2-dihexadec-9-enoylglycerol + Glycerol 3-phosphate => CMP + H+ + Phosphatidylglycerophosphate (dihexadec-9-enoyl, n-C16:1)  (cytosol)
   Genes: WP_028346428.1 or WP_057856576.1

47. Acylphosphatase (C16:1) (APH161)
   H2O + Hexadecanoyl-phosphate (n-C16:1) => 2 H+ + Hexadecenoate (n-C16:1) + Phosphate  (cytosol)
   Genes: WP_057861128.1

48. 2-acyl-glycerophospho-ethanolamine acyltransferase (n-C16:1) (2AGPEAT161)
   2-Acyl-sn-glycero-3-phosphoethanolamine (n-C16:1) + ATP + Hexadecenoate (n-C16:1) => AMP + Phosphatidylethanolamine (dihexadec-9enoyl, n-C16:1) + Diphosphate  (cytosol)
   Genes: WP_057858945.1

49. 2-acyl-glycerophospho-glycerol acyltransferase (n-C16:1) (2AGPGAT161)
   2-Acyl-sn-glycero-3-phosphoglycerol (n-C16:1) + ATP + Hexadecenoate (n-C16:1) => AMP + Phosphatidylglycerol (dihexadec-9-enoyl, n-C16:1) + Diphosphate  (cytosol)
   Genes: WP_057858945.1

50. Acyl-(acyl carrier protein):phosphate acyltransferase (C18:0) (ACPPAT180)
   H+ + Octadecanoyl-ACP (n-C18:0ACP) + Phosphate => Acyl carrier protein + Octadecanoyl-phosphate (n-C18:0)  (cytosol)
   Genes: WP_057858874.1 or (WP_008969609.1 and WP_057858874.1)

51. Acyl-phosphate:glycerol-3-phosphate acyltransferase (C18:0) (APG3PAT180)
   Glycerol 3-phosphate + Octadecanoyl-phosphate (n-C18:0) => 1-octadecanoyl-sn-glycerol 3-phosphate + H+ + Phosphate  (cytosol)
   Genes: WP_057861806.1

52. 1-octadecanoyl-sn-glycerol 3-phosphate O-acyltransferase (n-C18:0) (AGPAT180), EC 2.3.1.51
   1-octadecanoyl-sn-glycerol 3-phosphate + Octadecanoyl-ACP (n-C18:0ACP) => Acyl carrier protein + 1,2-dioctadecanoyl-sn-glycerol 3-phosphate  (cytosol)

53. CDP-diacylglycerol synthetase (n-C18:0) (DASYN180), EC 2.7.7.41
   CTP + H+ + 1,2-dioctadecanoyl-sn-glycerol 3-phosphate => CDP-1,2-dioctadecanoylglycerol + Diphosphate  (cytosol)
   Genes: WP_057859043.1

54. Phosphatidylglycerol synthase (n-C18:0) (PGSA180), EC 2.7.8.5
   CDP-1,2-dioctadecanoylglycerol + Glycerol 3-phosphate => CMP + H+ + Phosphatidylglycerophosphate (dioctadecanoyl, n-C18:0)  (cytosol)
   Genes: WP_028346428.1 or WP_057856576.1

55. Phosphatidylserine syntase (n-C18:0) (PSSA180), EC 2.7.8.8
   CDP-1,2-dioctadecanoylglycerol + L-Serine => CMP + H+ + Phosphatidylserine (dioctadecanoyl, n-C18:0)  (cytosol)
   Genes: WP_057857090.1

56. Phosphatidylserine decarboxylase (n-C18:0) (PSD180), EC 4.1.1.65
   H+ + Phosphatidylserine (dioctadecanoyl, n-C18:0) => CO2 + Phosphatidylethanolamine (dioctadecanoyl, n-C18:0)  (cytosol)
   Genes: WP_057857091.1 or WP_057859486.1

57. Acylphosphatase (C18:0) (APH180)
   H2O + Octadecanoyl-phosphate (n-C18:0) => 2 H+ + Octadecanoate (n-C18:0) + Phosphate  (cytosol)
   Genes: WP_057861128.1

58. 2-acyl-glycerophospho-ethanolamine acyltransferase (n-C18:0) (2AGPEAT180), EC 2.3.1.40
   2-Acyl-sn-glycero-3-phosphoethanolamine (n-C18:0) + ATP + Octadecanoate (n-C18:0) => AMP + Phosphatidylethanolamine (dioctadecanoyl, n-C18:0) + Diphosphate  (cytosol)
   Genes: WP_057858945.1

59. 2-acyl-glycerophospho-glycerol acyltransferase (n-C18:0) (2AGPGAT180)
   2-Acyl-sn-glycero-3-phosphoglycerol (n-C18:0) + ATP + Octadecanoate (n-C18:0) => AMP + Phosphatidylglycerol (dioctadecanoyl, n-C18:0) + Diphosphate  (cytosol)
   Genes: WP_057858945.1

60. Acyl-(acyl carrier protein):phosphate acyltransferase (C18:1) (ACPPAT181)
   H+ + Cis-octadec-11-enoyl-[acyl-carrier protein] (n-C18:1) + Phosphate => Acyl carrier protein + Octadecanoyl-phosphate (n-C18:1)  (cytosol)
   Genes: WP_057858874.1 or (WP_008969609.1 and WP_057858874.1)

61. Acyl-phosphate:glycerol-3-phosphate acyltransferase (C18:1) (APG3PAT181)
   Glycerol 3-phosphate + Octadecanoyl-phosphate (n-C18:1) => 1-octadec-11-enoyl-sn-glycerol 3-phosphate + H+ + Phosphate  (cytosol)
   Genes: WP_057861806.1

62. 1-octadec-7-enoyl-sn-glycerol 3-phosphate O-acyltransferase (n-C18:1) (AGPAT181), EC 2.3.1.51
   1-octadec-11-enoyl-sn-glycerol 3-phosphate + Cis-octadec-11-enoyl-[acyl-carrier protein] (n-C18:1) => Acyl carrier protein + 1,2-dioctadec-11-enoyl-sn-glycerol 3-phosphate  (cytosol)

63. CDP-diacylglycerol synthetase (n-C18:1) (DASYN181), EC 2.7.7.41
   CTP + H+ + 1,2-dioctadec-11-enoyl-sn-glycerol 3-phosphate => CDP-1,2-dioctadec-11-enoylglycerol + Diphosphate  (cytosol)
   Genes: WP_057859043.1

64. Phosphatidylglycerol synthase (n-C18:1) (PGSA181), EC 2.7.8.5
   CDP-1,2-dioctadec-11-enoylglycerol + Glycerol 3-phosphate => CMP + H+ + Phosphatidylglycerophosphate (dioctadec-11-enoyl, n-C18:1)  (cytosol)
   Genes: WP_028346428.1 or WP_057856576.1

65. Phosphatidylserine syntase (n-C18:1) (PSSA181), EC 2.7.8.8
   CDP-1,2-dioctadec-11-enoylglycerol + L-Serine => CMP + H+ + Phosphatidylserine (dioctadec-11-enoyl, n-C18:1)  (cytosol)

66. Phosphatidylserine decarboxylase (n-C18:1) (PSD181), EC 4.1.1.65
   H+ + Phosphatidylserine (dioctadec-11-enoyl, n-C18:1) => CO2 + Phosphatidylethanolamine (dioctadec-11-enoyl, n-C18:1)  (cytosol)
   Genes: WP_057859486.1

67. Acylphosphatase (C18:1) (APH181)
   H2O + Octadecanoyl-phosphate (n-C18:1) => 2 H+ + Octadecenoate (n-C18:1) + Phosphate  (cytosol)
   Genes: WP_057861128.1

68. 2-acyl-glycerophospho-glycerol acyltransferase (n-C18:1) (2AGPGAT181)
   2-Acyl-sn-glycero-3-phosphoglycerol (n-C18:1) + ATP + Octadecenoate (n-C18:1) => AMP + Phosphatidylglycerol (dioctadec-11-enoyl, n-C18:1) + Diphosphate  (cytosol)
   Genes: WP_057858945.1

69. Glycerophosphodiester phosphodiesterase (Glycerophosphocholine) (GPDDA1), EC 3.1.4.46
   Sn-Glycero-3-phosphocholine + H2O => Choline + Glycerol 3-phosphate + H+  (cytosol)
   Genes: WP_057860000.1 or WP_057862880.1

70. Glycerol-3-phosphate acyltransferase (C12:0) (G3PAT120), EC 2.3.1.15
   Dodecanoyl-ACP (n-C12:0ACP) + Glycerol 3-phosphate => 1-dodecanoyl-sn-glycerol 3-phosphate + Acyl carrier protein  (cytosol)
   Genes: WP_057859209.1 or (WP_008969609.1 and WP_057859209.1)

71. Glycerol-3-phosphate acyltransferase (C14:0) (G3PAT140), EC 2.3.1.15
   Glycerol 3-phosphate + Myristoyl-ACP (n-C14:0ACP) => 1-tetradecanoyl-sn-glycerol 3-phosphate + Acyl carrier protein  (cytosol)
   Genes: WP_057859209.1 or (WP_008969609.1 and WP_057859209.1)

72. Glycerol-3-phosphate acyltransferase (C14:1) (G3PAT141), EC 2.3.1.15
   Glycerol 3-phosphate + Cis-tetradec-7-enoyl-[acyl-carrier protein] (n-C14:1) => 1-tetradec-7-enoyl-sn-glycerol 3-phosphate + Acyl carrier protein  (cytosol)
   Genes: WP_057859209.1 or (WP_008969609.1 and WP_057859209.1)

73. Glycerol-3-phosphate acyltransferase (C16:0) (G3PAT160), EC 2.3.1.15
   Glycerol 3-phosphate + Palmitoyl-ACP (n-C16:0ACP) => 1-hexadecanoyl-sn-glycerol 3-phosphate + Acyl carrier protein  (cytosol)
   Genes: WP_057859209.1 or (WP_008969609.1 and WP_057859209.1)

74. Glycerol-3-phosphate acyltransferase (C16:1) (G3PAT161), EC 2.3.1.15
   Glycerol 3-phosphate + Cis-hexadec-9-enoyl-[acyl-carrier protein] (n-C16:1) => 1-hexadec-9-enoyl-sn-glycerol 3-phosphate + Acyl carrier protein  (cytosol)
   Genes: WP_057859209.1 or (WP_008969609.1 and WP_057859209.1)

75. Glycerol-3-phosphate acyltransferase (C18:0) (G3PAT180), EC 2.3.1.15
   Glycerol 3-phosphate + Octadecanoyl-ACP (n-C18:0ACP) => 1-octadecanoyl-sn-glycerol 3-phosphate + Acyl carrier protein  (cytosol)
   Genes: WP_057859209.1 or (WP_008969609.1 and WP_057859209.1)

76. Glycerol-3-phosphate acyltransferase (C18:1) (G3PAT181), EC 2.3.1.15
   Glycerol 3-phosphate + Cis-octadec-11-enoyl-[acyl-carrier protein] (n-C18:1) => 1-octadec-11-enoyl-sn-glycerol 3-phosphate + Acyl carrier protein  (cytosol)
   Genes: WP_057859209.1 or (WP_008969609.1 and WP_057859209.1)

77. Glycerol-3-phosphate dehydrogenase (NAD) (G3PD1), EC 1.1.1.94
   Glycerol 3-phosphate + NAD+ <=> Dihydroxyacetone phosphate + H+ + NADH  (cytosol)
   Genes: WP_057858670.1 or WP_057862295.1

78. Glycerophosphodiester phosphodiesterase (Glycerophosphoserine) (GPDDA3), EC 3.1.4.46
   Glycerophosphoserine + H2O => Glycerol 3-phosphate + H+ + L-Serine  (cytosol)
   Genes: WP_057860000.1

79. Glycerophosphodiester phosphodiesterase (Glycerophosphoinositol) (GPDDA5), EC 3.1.4.44
   Sn-Glycero-3-phospho-1-inositol + H2O => Glycerol 3-phosphate + H+ + Myo-Inositol  (cytosol)
   Genes: WP_057860000.1

80. Lysophospholipase L2 (2-acylglycerophosphoethanolamine, n-C18:0) (LPLIPAL2E180), EC 3.1.1.5
   2-Acyl-sn-glycero-3-phosphoethanolamine (n-C18:0) + H2O => Sn-Glycero-3-phosphoethanolamine + H+ + Octadecanoate (n-C18:0)  (cytosol)
   Genes: WP_057859208.1 or WP_057860994.1

81. Glycerophosphodiester phosphodiesterase (Glycerophosphoethanolamine) (GPDDA2), EC 3.1.4.46
   Sn-Glycero-3-phosphoethanolamine + H2O => Ethanolamine + Glycerol 3-phosphate + H+  (cytosol)
   Genes: WP_057860000.1 or WP_057862880.1 or WP_082649825.1

82. Lysophospholipase L2 (2-acylglycerophosphoglycerol, n-C16:0) (LPLIPAL2G160)
   2-Acyl-sn-glycero-3-phosphoglycerol (n-C16:0) + H2O => Glycerophosphoglycerol + H+ + Hexadecanoate (n-C16:0)  (cytosol)
   Genes: WP_057859208.1 or WP_057860994.1

83. Glycerophosphodiester phosphodiesterase (Glycerophosphoglycerol) (GPDDA4), EC 3.1.4.46
   Glycerophosphoglycerol + H2O => Glycerol + Glycerol 3-phosphate + H+  (cytosol)
   Genes: WP_057860000.1 or WP_057862880.1

84. Phosphatidylglycerol phosphate phosphatase (periplasm, n-C14:0) (PGPP120pp), EC 3.1.3.27
   H2O + Phosphatidylglycerophosphate (didodecanoyl, n-C12:0) => Phosphatidylglycerol (didodecanoyl, n-C12:0) + Phosphate  (periplasm)

85. Phospholipase A1 (phosphatidylglycerol, n-C12:0) (periplasm) (PLIPA1G120pp)
   H2O + Phosphatidylglycerol (didodecanoyl, n-C12:0) => 2-Acyl-sn-glycero-3-phosphoglycerol (n-C12:0) + Dodecanoate (n-C12:0) + H+  (periplasm)

86. Phospholipase A2 (phosphatidylglycerol, n-C12:0) (periplasm) (PLIPA2G120pp)
   H2O + Phosphatidylglycerol (didodecanoyl, n-C12:0) => 1-Acyl-sn-glycero-3-phosphoglycerol (n-C12:0) + Dodecanoate (n-C12:0) + H+  (periplasm)

87. Lysophospholipase L1 (2-acylglycerophosphoglycerol, n-C12:0) (periplasm) (LPLIPAL1G120pp)
   1-Acyl-sn-glycero-3-phosphoglycerol (n-C12:0) + H2O => Dodecanoate (n-C12:0) + Glycerophosphoglycerol + H+  (periplasm)
   Genes: WP_082650109.1

88. Phosphatidylglycerol phosphate phosphatase (periplasm, n-C14:0) (PGPP140pp)
   H2O + Phosphatidylglycerophosphate (ditetradecanoyl, n-C14:0) => Phosphatidylglycerol (ditetradecanoyl, n-C14:0) + Phosphate  (periplasm)

89. Phospholipase A1 (phosphatidylglycerol, n-C14:0) (periplasm) (PLIPA1G140pp)
   H2O + Phosphatidylglycerol (ditetradecanoyl, n-C14:0) => 2-Acyl-sn-glycero-3-phosphoglycerol (n-C14:0) + H+ + Tetradecanoate (n-C14:0)  (periplasm)

90. Phospholipase A2 (phosphatidylglycerol, n-C14:0) (periplasm) (PLIPA2G140pp)
   H2O + Phosphatidylglycerol (ditetradecanoyl, n-C14:0) => 1-Acyl-sn-glycero-3-phosphoglycerol (n-C14:0) + H+ + Tetradecanoate (n-C14:0)  (periplasm)

91. Lysophospholipase L1 (2-acylglycerophosphoglycerol, n-C14:0) (periplasm) (LPLIPAL1G140pp)
   1-Acyl-sn-glycero-3-phosphoglycerol (n-C14:0) + H2O => Glycerophosphoglycerol + H+ + Tetradecanoate (n-C14:0)  (periplasm)
   Genes: WP_082650109.1

92. Phosphatidylglycerol phosphate phosphatase (periplasm, n-C14:1) (PGPP141pp)
   H2O + Phosphatidylglycerophosphate (ditetradec-7-enoyl, n-C14:1) => Phosphatidylglycerol (ditetradec-7-enoyl, n-C14:1) + Phosphate  (periplasm)

93. Phospholipase A1 (phosphatidylglycerol, n-C14:1) (periplasm) (PLIPA1G141pp)
   H2O + Phosphatidylglycerol (ditetradec-7-enoyl, n-C14:1) => 2-Acyl-sn-glycero-3-phosphoglycerol (n-C14:1) + H+ + Tetradecenoate (n-C14:1)  (periplasm)

94. Phospholipase A2 (phosphatidylglycerol, n-C14:1) (periplasm) (PLIPA2G141pp)
   H2O + Phosphatidylglycerol (ditetradec-7-enoyl, n-C14:1) => 1-Acyl-sn-glycero-3-phosphoglycerol (n-C14:1) + H+ + Tetradecenoate (n-C14:1)  (periplasm)

95. Lysophospholipase L1 (2-acylglycerophosphoglycerol, n-C14:1) (periplasm) (LPLIPAL1G141pp)
   1-Acyl-sn-glycero-3-phosphoglycerol (n-C14:1) + H2O => Glycerophosphoglycerol + H+ + Tetradecenoate (n-C14:1)  (periplasm)
   Genes: WP_082650109.1

96. Phosphatidylglycerol phosphate phosphatase (periplasm, n-C16:0) (PGPP160pp), EC 3.1.3.27
   H2O + Phosphatidylglycerophosphate (dihexadecanoyl, n-C16:0) => Phosphatidylglycerol (dihexadecanoyl, n-C16:0) + Phosphate  (periplasm)

97. Phospholipase A1 (phosphatidylglycerol, n-C16:0) (periplasm) (PLIPA1G160pp)
   H2O + Phosphatidylglycerol (dihexadecanoyl, n-C16:0) => 2-Acyl-sn-glycero-3-phosphoglycerol (n-C16:0) + H+ + Hexadecanoate (n-C16:0)  (periplasm)

98. Phosphatidylglycerol phosphate phosphatase (periplasm, n-C16:1) (PGPP161pp), EC 3.1.3.27
   H2O + Phosphatidylglycerophosphate (dihexadec-9-enoyl, n-C16:1) => Phosphatidylglycerol (dihexadec-9-enoyl, n-C16:1) + Phosphate  (periplasm)

99. Phospholipase A1 (phosphatidylglycerol, n-C16:1) (periplasm) (PLIPA1G161pp)
   H2O + Phosphatidylglycerol (dihexadec-9-enoyl, n-C16:1) => 2-Acyl-sn-glycero-3-phosphoglycerol (n-C16:1) + H+ + Hexadecenoate (n-C16:1)  (periplasm)

100. Phospholipase A2 (phosphatidylglycerol, n-C16:1) (periplasm) (PLIPA2G161pp)
   H2O + Phosphatidylglycerol (dihexadec-9-enoyl, n-C16:1) => 1-Acyl-sn-glycero-3-phosphoglycerol (n-C16:1) + H+ + Hexadecenoate (n-C16:1)  (periplasm)

101. Lysophospholipase L1 (2-acylglycerophosphoglycerol, n-C16:1) (periplasm) (LPLIPAL1G161pp)
   1-Acyl-sn-glycero-3-phosphoglycerol (n-C16:1) + H2O => Glycerophosphoglycerol + H+ + Hexadecenoate (n-C16:1)  (periplasm)
   Genes: WP_082650109.1

102. Phosphatidylglycerol phosphate phosphatase (periplasm, n-C18:0) (PGPP180pp), EC 3.1.3.27
   H2O + Phosphatidylglycerophosphate (dioctadecanoyl, n-C18:0) => Phosphatidylglycerol (dioctadecanoyl, n-C18:0) + Phosphate  (periplasm)

103. Phospholipase A1 (phosphatidylglycerol, n-C18:0) (periplasm) (PLIPA1G180pp)
   H2O + Phosphatidylglycerol (dioctadecanoyl, n-C18:0) => 2-Acyl-sn-glycero-3-phosphoglycerol (n-C18:0) + H+ + Octadecanoate (n-C18:0)  (periplasm)

104. Phospholipase A2 (phosphatidylglycerol, n-C18:0) (periplasm) (PLIPA2G180pp)
   H2O + Phosphatidylglycerol (dioctadecanoyl, n-C18:0) => 1-Acyl-sn-glycero-3-phosphoglycerol (n-C18:0) + H+ + Octadecanoate (n-C18:0)  (periplasm)

105. Lysophospholipase L1 (2-acylglycerophosphoglycerol, n-C18:0) (periplasm) (LPLIPAL1G180pp)
   1-Acyl-sn-glycero-3-phosphoglycerol (n-C18:0) + H2O => Glycerophosphoglycerol + H+ + Octadecanoate (n-C18:0)  (periplasm)
   Genes: WP_082650109.1

106. Phosphatidylglycerol phosphate phosphatase (periplasm, n-C18:1) (PGPP181pp), EC 3.1.3.27
   H2O + Phosphatidylglycerophosphate (dioctadec-11-enoyl, n-C18:1) => Phosphatidylglycerol (dioctadec-11-enoyl, n-C18:1) + Phosphate  (periplasm)

107. Phospholipase A1 (phosphatidylglycerol, n-C18:1) (periplasm) (PLIPA1G181pp)
   H2O + Phosphatidylglycerol (dioctadec-11-enoyl, n-C18:1) => 2-Acyl-sn-glycero-3-phosphoglycerol (n-C18:1) + H+ + Octadecenoate (n-C18:1)  (periplasm)

108. Phospholipase A2 (phosphatidylglycerol, n-C18:1) (periplasm) (PLIPA2G181pp)
   H2O + Phosphatidylglycerol (dioctadec-11-enoyl, n-C18:1) => 1-Acyl-sn-glycero-3-phosphoglycerol (n-C18:1) + H+ + Octadecenoate (n-C18:1)  (periplasm)

109. Lysophospholipase L1 (2-acylglycerophosphoglycerol, n-C18:1) (periplasm) (LPLIPAL1G181pp)
   1-Acyl-sn-glycero-3-phosphoglycerol (n-C18:1) + H2O => Glycerophosphoglycerol + H+ + Octadecenoate (n-C18:1)  (periplasm)
   Genes: WP_082650109.1

110. Phospholipase A1 (phosphatidylethanolamine, n-C14:1) (periplasm) (PLIPA1E141pp)
   H2O + Phosphatidylethanolamine (ditetradec-7-enoyl, n-C14:1) => 2-Acyl-sn-glycero-3-phosphoethanolamine (n-C14:1) + H+ + Tetradecenoate (n-C14:1)  (periplasm)

111. Phospholipase A1 (phosphatidylethanolamine, n-C16:1) (periplasm) (PLIPA1E161pp)
   H2O + Phosphatidylethanolamine (dihexadec-9enoyl, n-C16:1) => 2-Acyl-sn-glycero-3-phosphoethanolamine (n-C16:1) + H+ + Hexadecenoate (n-C16:1)  (periplasm)

112. Phospholipase A2 (phosphatidate, n-C12:0) (periplasm) (PLIPA2A120pp), EC 3.1.1.4
   H2O + 1,2-didodecanoyl-sn-glycerol 3-phosphate => 1-dodecanoyl-sn-glycerol 3-phosphate + Dodecanoate (n-C12:0) + H+  (periplasm)

113. Lysophospholipase L1 (2-acylglycerophosphotidate, n-C12:0) (periplasm) (LPLIPAL1A120pp), EC 3.1.1.5
   1-dodecanoyl-sn-glycerol 3-phosphate + H2O => Dodecanoate (n-C12:0) + Glycerol 3-phosphate + H+  (periplasm)
   Genes: WP_082650109.1

114. Phospholipase A2 (phosphatidate, n-C14:0) (periplasm) (PLIPA2A140pp), EC 3.1.1.4
   H2O + 1,2-ditetradecanoyl-sn-glycerol 3-phosphate => 1-tetradecanoyl-sn-glycerol 3-phosphate + H+ + Tetradecanoate (n-C14:0)  (periplasm)

115. Lysophospholipase L1 (2-acylglycerophosphotidate, n-C14:0) (periplasm) (LPLIPAL1A140pp), EC 3.1.1.5
   1-tetradecanoyl-sn-glycerol 3-phosphate + H2O => Glycerol 3-phosphate + H+ + Tetradecanoate (n-C14:0)  (periplasm)
   Genes: WP_082650109.1

116. Phospholipase A2 (phosphatidate, n-C14:1) (periplasm) (PLIPA2A141pp), EC 3.1.1.4
   H2O + 1,2-ditetradec-7-enoyl-sn-glycerol 3-phosphate => 1-tetradec-7-enoyl-sn-glycerol 3-phosphate + H+ + Tetradecenoate (n-C14:1)  (periplasm)

117. Lysophospholipase L1 (2-acylglycerophosphotidate, n-C14:1) (periplasm) (LPLIPAL1A141pp), EC 3.1.1.5
   1-tetradec-7-enoyl-sn-glycerol 3-phosphate + H2O => Glycerol 3-phosphate + H+ + Tetradecenoate (n-C14:1)  (periplasm)
   Genes: WP_082650109.1

118. Phospholipase A2 (phosphatidate, n-C16:0) (periplasm) (PLIPA2A160pp), EC 3.1.1.4
   H2O + 1,2-dihexadecanoyl-sn-glycerol 3-phosphate => 1-hexadecanoyl-sn-glycerol 3-phosphate + H+ + Hexadecanoate (n-C16:0)  (periplasm)

119. Lysophospholipase L1 (2-acylglycerophosphotidate, n-C16:0) (periplasm) (LPLIPAL1A160pp), EC 3.1.1.5
   1-hexadecanoyl-sn-glycerol 3-phosphate + H2O => Glycerol 3-phosphate + H+ + Hexadecanoate (n-C16:0)  (periplasm)
   Genes: WP_082650109.1

120. Phospholipase A2 (phosphatidate, n-C16:1) (periplasm) (PLIPA2A161pp)
   H2O + 1,2-dihexadec-9-enoyl-sn-glycerol 3-phosphate => 1-hexadec-9-enoyl-sn-glycerol 3-phosphate + H+ + Hexadecenoate (n-C16:1)  (periplasm)

121. Lysophospholipase L1 (2-acylglycerophosphotidate, n-C16:1) (periplasm) (LPLIPAL1A161pp)
   1-hexadec-9-enoyl-sn-glycerol 3-phosphate + H2O => Glycerol 3-phosphate + H+ + Hexadecenoate (n-C16:1)  (periplasm)
   Genes: WP_082650109.1

122. Phospholipase A2 (phosphatidate, n-C18:0) (periplasm) (PLIPA2A180pp), EC 3.1.1.4
   H2O + 1,2-dioctadecanoyl-sn-glycerol 3-phosphate => 1-octadecanoyl-sn-glycerol 3-phosphate + H+ + Octadecanoate (n-C18:0)  (periplasm)

123. Lysophospholipase L1 (2-acylglycerophosphotidate, n-C18:0) (periplasm) (LPLIPAL1A180pp), EC 3.1.1.5
   1-octadecanoyl-sn-glycerol 3-phosphate + H2O => Glycerol 3-phosphate + H+ + Octadecanoate (n-C18:0)  (periplasm)
   Genes: WP_082650109.1

124. Phospholipase A2 (phosphatidate, n-C18:1) (periplasm) (PLIPA2A181pp)
   H2O + 1,2-dioctadec-11-enoyl-sn-glycerol 3-phosphate => 1-octadec-11-enoyl-sn-glycerol 3-phosphate + H+ + Octadecenoate (n-C18:1)  (periplasm)

125. Lysophospholipase L1 (2-acylglycerophosphotidate, n-C18:1) (periplasm) (LPLIPAL1A181pp)
   1-octadec-11-enoyl-sn-glycerol 3-phosphate + H2O => Glycerol 3-phosphate + H+ + Octadecenoate (n-C18:1)  (periplasm)
   Genes: WP_082650109.1

126. Phospholipase A2 (phosphatidylethanolamine, n-C12:0) (periplasm) (PLIPA2E120pp)
   H2O + Phosphatidylethanolamine (didodecanoyl, n-C12:0) => 1-Acyl-sn-glycero-3-phosphoethanolamine (n-C12:0) + Dodecanoate (n-C12:0) + H+  (periplasm)

127. Lysophospholipase L1 (2-acylglycerophosphoethanolamine, n-C12:0) (periplasm) (LPLIPAL1E120pp)
   1-Acyl-sn-glycero-3-phosphoethanolamine (n-C12:0) + H2O => Dodecanoate (n-C12:0) + Sn-Glycero-3-phosphoethanolamine + H+  (periplasm)
   Genes: WP_082650109.1

128. Phospholipase A2 (phosphatidylethanolamine, n-C14:0) (periplasm) (PLIPA2E140pp)
   H2O + Phosphatidylethanolamine (ditetradecanoyl, n-C14:0) => 1-Acyl-sn-glycero-3-phosphoethanolamine (n-C14:0) + H+ + Tetradecanoate (n-C14:0)  (periplasm)

129. Lysophospholipase L1 (2-acylglycerophosphoethanolamine, n-C14:0) (periplasm) (LPLIPAL1E140pp)
   1-Acyl-sn-glycero-3-phosphoethanolamine (n-C14:0) + H2O => Sn-Glycero-3-phosphoethanolamine + H+ + Tetradecanoate (n-C14:0)  (periplasm)
   Genes: WP_082650109.1

130. Phospholipase A2 (phosphatidylethanolamine, n-C16:0) (periplasm) (PLIPA2E160pp)
   H2O + Phosphatidylethanolamine (dihexadecanoyl, n-C16:0) => 1-Acyl-sn-glycero-3-phosphoethanolamine (n-C16:0) + H+ + Hexadecanoate (n-C16:0)  (periplasm)

131. Lysophospholipase L1 (2-acylglycerophosphoethanolamine, n-C16:0) (periplasm) (LPLIPAL1E160pp)
   1-Acyl-sn-glycero-3-phosphoethanolamine (n-C16:0) + H2O => Sn-Glycero-3-phosphoethanolamine + H+ + Hexadecanoate (n-C16:0)  (periplasm)
   Genes: WP_082650109.1

132. Phospholipase A2 (phosphatidylethanolamine, n-C18:0) (periplasm) (PLIPA2E180pp)
   H2O + Phosphatidylethanolamine (dioctadecanoyl, n-C18:0) => 1-Acyl-sn-glycero-3-phosphoethanolamine (n-C18:0) + H+ + Octadecanoate (n-C18:0)  (periplasm)

133. Lysophospholipase L1 (2-acylglycerophosphoethanolamine, n-C18:0) (periplasm) (LPLIPAL1E180pp)
   1-Acyl-sn-glycero-3-phosphoethanolamine (n-C18:0) + H2O => Sn-Glycero-3-phosphoethanolamine + H+ + Octadecanoate (n-C18:0)  (periplasm)
   Genes: WP_082650109.1

134. Phospholipase A2 (phosphatidylethanolamine, n-C18:1) (periplasm) (PLIPA2E181pp)
   H2O + Phosphatidylethanolamine (dioctadec-11-enoyl, n-C18:1) => 1-Acyl-sn-glycero-3-phosphoethanolamine (n-C18:1) + H+ + Octadecenoate (n-C18:1)  (periplasm)

135. Lysophospholipase L1 (2-acylglycerophosphoethanolamine, n-C18:1) (periplasm) (LPLIPAL1E181pp)
   1-Acyl-sn-glycero-3-phosphoethanolamine (n-C18:1) + H2O => Sn-Glycero-3-phosphoethanolamine + H+ + Octadecenoate (n-C18:1)  (periplasm)
   Genes: WP_082650109.1